L-lysine biosynthesis via DAP pathway in Microbacterium hatanonis

Class: Amino-acid biosynthesis. Proteins placed by automatic annotation (unreviewed entries).

Sub-pathway: (S)-tetrahydrodipicolinate from L-aspartate
Step 1 of 4: aspartate kinase (EC 2.7.2.4). Genes: FVP77_01690 (A0A5C8I2H1)
  L-aspartate + ATP = 4-phospho-L-aspartate + ADP [RHEA:23776]
Step 2 of 4: aspartate-semialdehyde dehydrogenase (EC 1.2.1.11). Genes: asd (FVP77_01720, A0A5C8I2C5)
  L-aspartate 4-semialdehyde + phosphate + NADP(+) = 4-phospho-L-aspartate + NADPH + H(+) [RHEA:24284]
Step 3 of 4: 4-hydroxy-tetrahydrodipicolinate synthase (EC 4.3.3.7). Genes: dapA (FVP77_03665, A0A5C8I0C7)
  L-aspartate 4-semialdehyde + pyruvate = (2S,4S)-4-hydroxy-2,3,4,5-tetrahydrodipicolinate + H2O + H(+) [RHEA:34171]

Sub-pathway: LL-2,6-diaminopimelate from (S)-tetrahydrodipicolinate (succinylase route)
Step 1 of 3: 2,3,4,5-tetrahydropyridine-2,6-dicarboxylate N-succinyltransferase (EC 2.3.1.117). Genes: dapD (FVP77_08495, A0A5C8I697)
  (S)-2,3,4,5-tetrahydrodipicolinate + succinyl-CoA + H2O = (S)-2-succinylamino-6-oxoheptanedioate + CoA [RHEA:17325]

Sub-pathway: DL-2,6-diaminopimelate from LL-2,6-diaminopimelate
Step 1 of 1: diaminopimelate epimerase (EC 5.1.1.7). Genes: dapF (FVP77_03745, A0A5C8I3V9)
  (2S,6S)-2,6-diaminopimelate = meso-2,6-diaminopimelate [RHEA:15393]

Sub-pathway: L-lysine from DL-2,6-diaminopimelate
Step 1 of 1: diaminopimelate decarboxylase (EC 4.1.1.20). Genes: lysA (FVP77_03150, A0A5C8I038)
  meso-2,6-diaminopimelate + H(+) = L-lysine + CO2 [RHEA:15101]
